AGORA2 Enterococcus gallinarum ERR2221329: NAD metabolism
Organism: Enterococcus gallinarum ERR2221329
10 reactions and 8 genes.

1. NAD Kinase, EC 2.7.1.23
   ATP + NAD+ => ADP + H+ + NADP+  (cytosol)
   Genes: ERR2221329.contigs.RAST.CDS.1932
   Rhea 18632; KEGG R00104; MetaNetX MNXR101882

2. NAD kinase (dTTP), EC 2.7.1.23
   dTTP + NAD+ => dTDP + H+ + NADP+  (cytosol)
   Genes: ERR2221329.contigs.RAST.CDS.1932
   MetaNetX MNXR94325

3. NADH peroxidase
   Hydrogen peroxide + H+ + NADH => 2 H2O + NAD+  (cytosol)
   Genes: ERR2221329.contigs.RAST.CDS.323

4. Purine-Nucleoside Phosphorylase, EC 2.4.2.-, 2.4.2.1
   phosphate + N-Ribosylnicotinamide <=> H+ + Nicotinamide + alpha-D-Ribose 1-phosphate  (cytosol)
   Genes: ERR2221329.contigs.RAST.CDS.2362 or ERR2221329.contigs.RAST.CDS.2361
   KEGG R02294; MetaNetX MNXR103048

5. nicotinamidase, EC 3.5.1.19
   H2O + Nicotinamide => Nicotinate + Ammonium  (cytosol)
   Genes: ERR2221329.contigs.RAST.CDS.1537
   MetaNetX MNXR83458

6. NAPRTase, EC 2.4.2.11
   H+ + Nicotinate + 5-Phospho-alpha-D-ribose 1-diphosphate => Nicotinate D-ribonucleotide + Diphosphate  (cytosol)
   Genes: ERR2221329.contigs.RAST.CDS.504
   MetaNetX MNXR101910

7. Nicotinate-Nucleotide Adenylyltransferase, EC 2.7.7.1, 2.7.7.18
   ATP + H+ + Nicotinate D-ribonucleotide => Deamino-NAD+ + Diphosphate  (cytosol)
   Genes: ERR2221329.contigs.RAST.CDS.3152
   Rhea 22863; KEGG R03005; MetaNetX MNXR101978

8. NAD synthase (nh3), EC 6.3.1.5, 6.3.5.1
   ATP + Deamino-NAD+ + Ammonium => AMP + H+ + NAD+ + Diphosphate  (cytosol)
   Genes: ERR2221329.contigs.RAST.CDS.503
   Rhea 21191; KEGG R00189; MetaNetX MNXR101897

9. Nicotinate-nucleotide dimethylbenzimidazole phosphoribosyltransferase, EC 2.4.2.21
   5,6-Dimethylbenzimidazole + Nicotinate D-ribonucleotide => N1-(5-Phospho-alpha-D-ribosyl)-5,6-dimethylbenzimidazole + H+ + Nicotinate  (cytosol)
   MetaNetX MNXR3837

10. nucleotide phosphatase, EC 2.4.2.1
   H+ + Nicotinate + alpha-D-Ribose 1-phosphate <=> Nicotinate D-ribonucleoside + phosphate  (cytosol)
   Genes: ERR2221329.contigs.RAST.CDS.2361 or ERR2221329.contigs.RAST.CDS.2362
   MetaNetX MNXR3856

Genes: ERR2221329.contigs.RAST.CDS.1932, ERR2221329.contigs.RAST.CDS.503, ERR2221329.contigs.RAST.CDS.504, ERR2221329.contigs.RAST.CDS.1537, ERR2221329.contigs.RAST.CDS.3152, ERR2221329.contigs.RAST.CDS.2361, ERR2221329.contigs.RAST.CDS.2362, ERR2221329.contigs.RAST.CDS.323